Complex: Predicted complex KCNJ6-MB21D2
Organism: Homo sapiens
Complex Portal accession: CPX-20728

Components:
1. KCNJ6 (G protein-activated inward rectifier potassium channel 2, UniProt P48051)
2. MB21D2 (Nucleotidyltransferase MB21D2, UniProt Q8IYB1)

hu.MAP: huMAP3_00537.1
Evidence: machine learning method evidence used in automatic assertion (ECO:0008004)